# External stimuli response > light > red/far red light > substrate adaptor of phytochrome signalling SCF ubiquitin ligase (AFR)

Organism: Oryza sativa ssp. japonica
Source: MapMan bin assignment (PLAZA 5.0)

Genes assigned to this bin (2):
- LOC4342423 (F-box/kelch-repeat protein At1g30090)
- LOC4341715 (F-box protein AFR)

Identifier: 26.1.1.5
Parent bin: External stimuli response > light > red/far red light
